Pentose phosphate pathway in Marinobacter lipolyticus SM19

Class: Carbohydrate degradation. Proteins placed by automatic annotation (unreviewed entries).

Sub-pathway: D-ribose 5-phosphate from D-ribulose 5-phosphate (non-oxidative stage)
Step 1 of 1: ribose-5-phosphate isomerase (EC 5.3.1.6). Genes: rpiA (MARLIPOL_04960, R8B464)
  aldehydo-D-ribose 5-phosphate = D-ribulose 5-phosphate [RHEA:14657]

Sub-pathway: D-glyceraldehyde 3-phosphate and beta-D-fructose 6-phosphate from D-ribose 5-phosphate and D-xylulose 5-phosphate (non-oxidative stage)
Step 2 of 3: transaldolase (EC 2.2.1.2). Genes: tal (MARLIPOL_00423, R8B5T6)
  D-sedoheptulose 7-phosphate + D-glyceraldehyde 3-phosphate = D-erythrose 4-phosphate + beta-D-fructose 6-phosphate [RHEA:17053]

Sub-pathway: D-ribulose 5-phosphate from D-glucose 6-phosphate (oxidative stage)
Step 1 of 3: glucose-6-phosphate dehydrogenase (NADP(+)) (EC 1.1.1.49); glucose-6-phosphate dehydrogenase [NAD(P)(+)] (EC 1.1.1.363). Genes: zwf (MARLIPOL_00020, R8B660)
  D-glucose 6-phosphate + NADP(+) = 6-phospho-D-glucono-1,5-lactone + NADPH + H(+) [RHEA:15841]
Step 2 of 3: 6-phosphogluconolactonase (EC 3.1.1.31). Genes: pgl (MARLIPOL_00015, R8B681)
  6-phospho-D-glucono-1,5-lactone + H2O = 6-phospho-D-gluconate + H(+) [RHEA:12556]
